DUMP biosynthesis in Natronogracilivirga saccharolytica

Class: Pyrimidine metabolism. Proteins placed by automatic annotation (unreviewed entries).

Sub-pathway: dUMP from dCTP (dUTP route)
Step 2 of 2: dUTP diphosphatase (EC 3.6.1.23). Genes: dut (NATSA_08245, A0A8J7UTI8)
  dUTP + H2O = dUMP + diphosphate + H(+) [RHEA:10248]
